Organism: Oropetium thomaeum
Source: MapMan bin assignment (PLAZA 5.0)

Component (2):
Ot_Chr2_gn32941, Ot_Chr9_g14643

MapMan bin: External stimuli response > pathogen > pattern-triggered immunity (PTI) network > fungal elicitor response > CERK1-LYK5 chitin receptor complex
Identifier: 26.9.1.2.1
Parent bin: External stimuli response > pathogen > pattern-triggered immunity (PTI) network > fungal elicitor response
Child terms with annotated genes: External stimuli response > pathogen > pattern-triggered immunity (PTI) network > fungal elicitor response > CERK1-LYK5 chitin receptor complex > component CERK1 (2)
